GMP biosynthesis in Senegalimassilia anaerobia

Class: Purine metabolism. Proteins placed by automatic annotation (unreviewed entries).

Sub-pathway: GMP from XMP (L-Gln route)
Step 1 of 1: GMP synthase (glutamine-hydrolyzing) (EC 6.3.5.2). Genes: guaA (C1880_03415, A0A369LB04)
  XMP + L-glutamine + ATP + H2O = GMP + L-glutamate + AMP + diphosphate + 2 H(+) [RHEA:11680]

Not placed at a step:
Other members. Genes: C1880_03285 (A0A369LC86)
